Organism: Streptomyces tateyamensis. Proteins placed by automatic annotation (unreviewed entries).

Sub-pathway: D-xylulose 5-phosphate from L-arabinose (bacterial route)
Step 1 of 3: L-arabinose isomerase (EC 5.3.1.4). Genes: araA (C7C46_14445, A0A2V4NSU8)
  beta-L-arabinopyranose = L-ribulose [RHEA:14821]
Step 2 of 3: ribulokinase (EC 2.7.1.16). Genes: araB (C7C46_14455, A0A2V4N5M6)
  D-ribulose + ATP = D-ribulose 5-phosphate + ADP + H(+) [RHEA:17601]
  L-ribulose + ATP = L-ribulose 5-phosphate + ADP + H(+) [RHEA:22072]

Pathway: L-arabinose degradation via L-ribulose (carbohydrate degradation) in Streptomyces tateyamensis.
